# Glycosphingolipid biosynthesis - ganglio series - Rhagoletis zephyria (snowberry fruit fly)
KEGG pathway rze00604
Organism: Rhagoletis zephyria (snowberry fruit fly) (Eukaryotes > Animals > Insects > Diptera)
Projected from a reference pathway through KEGG orthologs, so not all of it need apply to this organism.
Class: Metabolism > Glycan biosynthesis and metabolism

Reactions:
GM1 => GM2. GM1 + H2O <=> GM2 + D-Galactose (R06010, EC 3.2.1.23). Catalysed by beta-galactosidase: Gal (108378698), Ect3 (108373085).
GM2 => GM3. GM2 + H2O <=> GM3 + N-Acetyl-D-galactosamine (R06004, EC 3.2.1.52). Catalysed by hexosaminidase: 108376476, 108376709, 108377266, 108359981, Hexo1 (108369890), 108360838, 108383136.

Other genes on the map:
108381943: acetyl-coenzyme A transporter 1 [K03372; EC 2.3.1.-]
108375574: acetyl-coenzyme A transporter 1-like [K03372; EC 2.3.1.-]
